# Butanoate metabolism - Gibbsiella quercinecans
KEGG pathway gqu00650
Organism: Gibbsiella quercinecans (Prokaryotes > Bacteria > Enterobacteria > Gibbsiella)
Derived from the reference map by orthology, which does not show that the pathway is active here.
Class: Metabolism > Carbohydrate metabolism

## GABA (gamma-Aminobutyrate) shunt (module M00027, partly present)
Step 1: L-Glutamate => 4-Aminobutanoate. Reaction R00261. No gene is listed for this step.
Step 2: 4-Aminobutanoate <=> Succinate semialdehyde. 4-Aminobutanoate + 2-Oxoglutarate <=> Succinate semialdehyde + L-Glutamate (R01648, EC 2.6.1.19). Catalysed by 4-aminobutyrate aminotransferase: AWC35_15035; 4-aminobutyrate aminotransferase / (S)-3-amino-2-methylpropionate transaminase / 5-aminovalerate transaminase: AWC35_03850.
Step 3: Succinate semialdehyde => Succinate. Succinate semialdehyde + NAD+ + H2O <=> Succinate + NADH + H+ (R00713, EC 1.2.1.16). Catalysed by succinate-semialdehyde dehydrogenase / glutarate-semialdehyde dehydrogenase: gabD (AWC35_15040), AWC35_14455, AWC35_03485. Alternatively: Succinate semialdehyde + NADP+ + H2O <=> Succinate + NADPH + H+ (R00714, EC 1.2.1.16, 1.2.1.79). Catalysed by succinate-semialdehyde dehydrogenase / glutarate-semialdehyde dehydrogenase: gabD, AWC35_14455, AWC35_03485.

## Further reactions
  Acetyl-CoA <=> Acetoacetyl-CoA. 2 Acetyl-CoA <=> CoA + Acetoacetyl-CoA (R00238, EC 2.3.1.9). Catalysed by acetyl-CoA C-acetyltransferase: AWC35_09670, AWC35_17985.
  (S)-3-Hydroxy-3-methylglutaryl-CoA => Acetoacetate + Acetyl-CoA. (S)-3-Hydroxy-3-methylglutaryl-CoA <=> Acetyl-CoA + Acetoacetate (R01360, EC 4.1.3.4). Catalysed by hydroxymethylglutaryl-CoA lyase: AWC35_01550.
  Acetoacetyl-CoA <=> Acetoacetate. Acetoacetyl-CoA + Acetate <=> Acetoacetate + Acetyl-CoA (R01359, EC 2.8.3.8). Catalysed by acetate CoA/acetoacetate CoA-transferase alpha subunit: AWC35_17970.
  Succinate <=> Fumarate. Quinone + Succinate <=> Hydroquinone + Fumarate (R02164, EC 1.3.5.1). Catalysed by succinate dehydrogenase flavoprotein subunit: sdhA (AWC35_05435); succinate dehydrogenase iron-sulfur subunit: sdhB (AWC35_05430); succinate dehydrogenase cytochrome b subunit: AWC35_05445; succinate dehydrogenase membrane anchor subunit: sdhD (AWC35_05440); succinate dehydrogenase flavoprotein subunit: AWC35_13385; succinate dehydrogenase iron-sulfur subunit: AWC35_13380; succinate dehydrogenase subunit C: AWC35_13375; succinate dehydrogenase subunit D: AWC35_13370.
  (R)-Malate <=> Pyruvate. (R)-Malate + NAD+ <=> Pyruvate + CO2 + NADH + H+ (R00215, EC 1.1.1.83). Catalysed by tartrate dehydrogenase/decarboxylase / D-malate dehydrogenase: AWC35_16105.
  Pyruvate => Acetyl-CoA. Acetyl-CoA + Formate <=> CoA + Pyruvate (R00212, EC 2.3.1.54). Catalysed by formate C-acetyltransferase: AWC35_20155.
  Pyruvate => (S)-2-Acetolactate. (S)-2-Acetolactate + CO2 <=> 2 Pyruvate (R00226, EC 2.2.1.6). Catalysed by acetolactate synthase I/II/III large subunit: AWC35_03265, AWC35_18920, AWC35_08595, AWC35_12335, AWC35_08660; acetolactate synthase I/III small subunit: ilvH (AWC35_08590), AWC35_08665; acetolactate synthase II small subunit: ilvM (AWC35_12340).
  (S)-2-Acetolactate => (R)-Acetoin. (S)-2-Acetolactate <=> (R)-Acetoin + CO2 (R02948, EC 4.1.1.5). Catalysed by acetolactate decarboxylase: AWC35_18915.
  (R)-Acetoin <=> (R,R)-Butane-2,3-diol. (R,R)-Butane-2,3-diol + NAD+ <=> (R)-Acetoin + NADH + H+ (R02946, EC 1.1.1.4). Catalysed by (R,R)-butanediol dehydrogenase / meso-butanediol dehydrogenase / diacetyl reductase: AWC35_01310, AWC35_22680; meso-butanediol dehydrogenase / (S,S)-butanediol dehydrogenase / diacetyl reductase: AWC35_01305, AWC35_07265.
  Diacetyl => (R)-Acetoin. (R)-Acetoin + NAD+ <=> Diacetyl + NADH + H+ (R02855, EC 1.1.1.303). Catalysed by (R,R)-butanediol dehydrogenase / meso-butanediol dehydrogenase / diacetyl reductase: AWC35_01310, AWC35_22680; meso-butanediol dehydrogenase / (S,S)-butanediol dehydrogenase / diacetyl reductase: AWC35_01305, AWC35_07265.
  Diacetyl => (S)-Acetoin. Diacetyl + NADH + H+ <=> (S)-Acetoin + NAD+ (R09078, EC 1.1.1.304). Catalysed by meso-butanediol dehydrogenase / (S,S)-butanediol dehydrogenase / diacetyl reductase: AWC35_01305, AWC35_07265; meso-butanediol dehydrogenase / (S,S)-butanediol dehydrogenase / diacetyl reductase: AWC35_22580.
  (S)-Acetoin <=> (S,S)-Butane-2,3-diol. (S,S)-Butane-2,3-diol + NAD+ <=> (S)-Acetoin + NADH + H+ (R03707, EC 1.1.1.76). Catalysed by meso-butanediol dehydrogenase / (S,S)-butanediol dehydrogenase / diacetyl reductase: AWC35_01305, AWC35_07265; meso-butanediol dehydrogenase / (S,S)-butanediol dehydrogenase / diacetyl reductase: AWC35_22580.
  Pyruvate => Acetyl-CoA. 2 Reduced ferredoxin + Acetyl-CoA + CO2 + 2 H+ <=> 2 Oxidized ferredoxin + Pyruvate + CoA (R01196, EC 1.2.7.1). Catalysed by pyruvate-ferredoxin/flavodoxin oxidoreductase: AWC35_24190.
  Butanal => Butanoyl-CoA. Butanal + CoA + NAD+ <=> Butanoyl-CoA + NADH + H+ (R01172, EC 1.2.1.10). Catalysed by acetaldehyde dehydrogenase / alcohol dehydrogenase: AWC35_00025.
  Crotonoyl-CoA => Butanoyl-CoA. Butanoyl-CoA + NAD+ <=> Crotonoyl-CoA + NADH + H+ (R01171, EC 1.3.1.44). Catalysed by enoyl-[acyl-carrier protein] reductase / trans-2-enoyl-CoA reductase (NAD+): AWC35_24085.
  Butanoyl-CoA <=> Butanoic acid. Butanoyl-CoA + Acetate <=> Butanoic acid + Acetyl-CoA (R01179, EC 2.8.3.8). Catalysed by acetate CoA/acetoacetate CoA-transferase alpha subunit: AWC35_17970.
  Crotonoyl-CoA <=> (S)-3-Hydroxybutanoyl-CoA. (S)-3-Hydroxybutanoyl-CoA <=> Crotonoyl-CoA + H2O (R03026, EC 4.2.1.17). Catalysed by 3-hydroxyacyl-CoA dehydrogenase / enoyl-CoA hydratase / 3-hydroxybutyryl-CoA epimerase: fadJ (AWC35_19465); 3-hydroxyacyl-CoA dehydrogenase / enoyl-CoA hydratase / 3-hydroxybutyryl-CoA epimerase / enoyl-CoA isomerase: fadB (AWC35_10225).
  (S)-3-Hydroxybutanoyl-CoA <=> Acetoacetyl-CoA. (S)-3-Hydroxybutanoyl-CoA + NAD+ <=> Acetoacetyl-CoA + NADH + H+ (R01975, EC 1.1.1.35). Catalysed by 3-hydroxyacyl-CoA dehydrogenase / enoyl-CoA hydratase / 3-hydroxybutyryl-CoA epimerase: fadJ; 3-hydroxyacyl-CoA dehydrogenase / enoyl-CoA hydratase / 3-hydroxybutyryl-CoA epimerase / enoyl-CoA isomerase: fadB.
  (S)-3-Hydroxybutanoyl-CoA <=> (R)-3-Hydroxybutanoyl-CoA (R03276, EC 5.1.2.3). Catalysed by 3-hydroxyacyl-CoA dehydrogenase / enoyl-CoA hydratase / 3-hydroxybutyryl-CoA epimerase: fadJ; 3-hydroxyacyl-CoA dehydrogenase / enoyl-CoA hydratase / 3-hydroxybutyryl-CoA epimerase / enoyl-CoA isomerase: fadB.
  Maleic acid <=> Fumarate (R01087, EC 5.2.1.1). Catalysed by maleate isomerase: AWC35_01795.
  meso-2,3-Butanediol <=> (S)-Acetoin. meso-2,3-Butanediol + NAD+ <=> (S)-Acetoin + NADH + H+ (R10504, EC 1.1.1.-). Catalysed by (R,R)-butanediol dehydrogenase / meso-butanediol dehydrogenase / diacetyl reductase: AWC35_01310, AWC35_22680.
  meso-2,3-Butanediol <=> (R)-Acetoin. meso-2,3-Butanediol + NAD+ <=> (R)-Acetoin + NADH + H+ (R10505, EC 1.1.1.-). Catalysed by meso-butanediol dehydrogenase / (S,S)-butanediol dehydrogenase / diacetyl reductase: AWC35_01305, AWC35_07265; meso-butanediol dehydrogenase / (S,S)-butanediol dehydrogenase / diacetyl reductase: AWC35_22580.

## Compounds on the reference map, across all species
Pyruvate; Acetyl-CoA; L-Glutamate; 2-Oxoglutarate; Succinate; Succinyl-CoA; Fumarate; Methanol; Butanoyl-CoA; Acetoacetate; Acetone; Succinate semialdehyde; Butanoic acid; Acetoacetyl-CoA; 4-Aminobutanoate; (S)-3-Hydroxy-3-methylglutaryl-CoA; (R)-Malate; Diacetyl; (R)-Acetoin; Crotonoyl-CoA; 4-Hydroxybutanoic acid; (R)-3-Hydroxybutanoate; (S)-3-Hydroxybutanoyl-CoA; Maleic acid; Butanal; (S)-Acetoin; Propan-2-ol; Vinylacetyl-CoA; Glutaconyl-1-CoA; Butanoylphosphate; 2-Hydroxyglutarate; (R,R)-Butane-2,3-diol; (S,S)-Butane-2,3-diol; 2-Hydroxyglutaryl-CoA; (R)-3-Hydroxybutanoyl-CoA; (R)-3-((R)-3-Hydroxybutanoyloxy)butanoate; (S)-2-Acetolactate; 1-Butanol; Poly-beta-hydroxybutyrate; 3-Butynoate; 3-Butyn-1-al; 3-Butyn-1-ol; 4-Hydroxybutyryl-CoA; Methyl acetate; meso-2,3-Butanediol; Propane; Butane

## Related pathways
  Glycolysis / Gluconeogenesis; Citrate cycle (TCA cycle); Alanine, aspartate and glutamate metabolism; Arginine and proline metabolism; Pyruvate metabolism; Vitamin B6 metabolism
